# beta-Alanine metabolism - Roseibium algicola
KEGG pathway lagg00410
Organism: Roseibium algicola (Prokaryotes > Bacteria > Alphaproteobacteria > Roseibium)
The steps and any description are KEGG's general ones. This genome's genes are matched to them by orthology.
Class: Metabolism > Metabolism of other amino acids

[Pyrimidine degradation, uracil => beta-alanine, thymine => 3-aminoisobutanoate (module M00046, complete in this genome)]
1) Uracil <=> 5,6-Dihydrouracil. 5,6-Dihydrouracil + NAD+ <=> Uracil + NADH + H+ (R00977, EC 1.3.1.1). Catalysed by dihydropyrimidine dehydrogenase (NAD+) subunit PreT: B0E33_11010.
2) 5,6-Dihydrouracil <=> 3-Ureidopropionate. 5,6-Dihydrouracil + H2O <=> 3-Ureidopropionate (R02269, EC 3.5.2.2). Catalysed by dihydropyrimidinase: B0E33_18520, B0E33_26320.
3) 3-Ureidopropionate <=> beta-Alanine. 3-Ureidopropionate + H2O <=> beta-Alanine + CO2 + Ammonia (R00905, EC 3.5.1.6). Catalysed by beta-ureidopropionase / N-carbamoyl-L-amino-acid hydrolase: B0E33_24445, B0E33_26330.
4) New starting compound: Thymine => (R)-5,6-Dihydrothymine. (R)-5,6-Dihydrothymine + NAD+ <=> Thymine + NADH + H+ (R11026, EC 1.3.1.1). Catalysed by dihydropyrimidine dehydrogenase (NAD+) subunit PreT: B0E33_11010.
5) (R)-5,6-Dihydrothymine => (R)-3-Ureidoisobutyrate. (R)-5,6-Dihydrothymine + H2O <=> (R)-3-Ureidoisobutyrate (R03055, EC 3.5.2.2). Catalysed by dihydropyrimidinase: B0E33_18520, B0E33_26320.
6) (R)-3-Ureidoisobutyrate => (R)-3-Amino-2-methylpropanoate. (R)-3-Ureidoisobutyrate + H2O <=> (R)-3-Amino-2-methylpropanoate + CO2 + Ammonia (R04666, EC 3.5.1.6). Catalysed by beta-ureidopropionase / N-carbamoyl-L-amino-acid hydrolase: B0E33_24445, B0E33_26330.

[Further reactions]
* Propenoyl-CoA <=> 3-Hydroxypropionyl-CoA. 3-Hydroxypropionyl-CoA <=> Propenoyl-CoA + H2O (R03045, EC 4.2.1.17). Catalysed by enoyl-CoA hydratase: B0E33_09695; 3-hydroxyacyl-CoA dehydrogenase / enoyl-CoA hydratase / 3-hydroxybutyryl-CoA epimerase: B0E33_05205.
* 3-Oxopropanoate => Acetyl-CoA. 3-Oxopropanoate + CoA + NAD+ <=> Acetyl-CoA + CO2 + NADH + H+ (R00705, EC 1.2.1.18, 1.2.1.27). Catalysed by malonate-semialdehyde dehydrogenase (acetylating) / methylmalonate-semialdehyde dehydrogenase: B0E33_28420.
* 3-Oxopropanoate => Acetyl-CoA. 3-Oxopropanoate + CoA + NADP+ <=> Acetyl-CoA + CO2 + NADPH + H+ (R00706, EC 1.2.1.18). Catalysed by malonate-semialdehyde dehydrogenase (acetylating) / methylmalonate-semialdehyde dehydrogenase: B0E33_28420.
* 3-Oxopropanoate <=> beta-Alanine. L-Alanine + 3-Oxopropanoate <=> Pyruvate + beta-Alanine (R00907, EC 2.6.1.18). Catalysed by beta-alanine--pyruvate transaminase: B0E33_02470, B0E33_11360, B0E33_26335.
* beta-Alanine => Pantothenate. ATP + (R)-Pantoate + beta-Alanine <=> AMP + Diphosphate + Pantothenate (R02473, EC 6.3.2.1). Catalysed by pantoate--beta-alanine ligase: B0E33_08275.
* Malonyl-CoA => Acetyl-CoA. Malonyl-CoA <=> Acetyl-CoA + CO2 (R00233, EC 4.1.1.9). Catalysed by malonyl-CoA decarboxylase: B0E33_05940, B0E33_21745.
* 3-Aminopropanal => beta-Alanine. 3-Aminopropanal + NAD+ + H2O <=> beta-Alanine + NADH + H+ (R00904, EC 1.2.1.3). Catalysed by aldehyde dehydrogenase (NAD+): B0E33_02410, B0E33_05500, B0E33_15180, B0E33_23035.
* 4-Aminobutyraldehyde => 4-Aminobutanoate. 4-Aminobutyraldehyde + NAD+ + H2O <=> 4-Aminobutanoate + NADH + H+ (R02549, EC 1.2.1.3). Catalysed by aldehyde dehydrogenase (NAD+): B0E33_02410, B0E33_05500, B0E33_15180, B0E33_23035.

[Other genes on the map]
* B0E33_11015: dihydropyrimidine dehydrogenase subunit

[Modules complete in this genome]
* Pyrimidine degradation, uracil => beta-alanine, thymine => 3-aminoisobutanoate (M00046)
